Solute transport > carrier-mediated transport > MOP superfamily > MATE family > metal-citrate complex transporter (FRD)
Cucumis sativus L., MapMan bin assignment (PLAZA 5.0)

Identifier: 24.2.4.1.3
Parent bin: Solute transport > carrier-mediated transport > MOP superfamily > MATE family

Genes assigned to this bin (6):
CsaV3_3G032150, CsaV3_4G024250, CsaV3_4G026780, CsaV3_4G026920, CsaV3_7G001750, CsaV3_7G031060
